One subsystem of Hypericibacter-adhaerens (paromita98/RECONSTRUCTION-OF-GENOME-SCALE-METABOLIC-MODEL), a genome-scale metabolic model of Hypericibacter adhaerens: 13 reactions and 3 genes.

1. UTP:alpha-D-glucose-1-phosphate uridylyltransferase, EC 2.7.7.64, 2.7.7.9
   UTP + Glucose-1-phosphate <-> PPi + UDP-glucose  (cytosol)
   Genes: NZ_CP042582_1_1562320_1563150

2. ATP:D-fructose 6-phosphotransferase, EC 2.7.1.4
   ATP + D-Fructose -> H+ + ADP + D-fructose-6-phosphate  (cytosol)
   Genes: NZ_CP042582_1_3457847_3458761

3. D-glucose-6-phosphate aldose-ketose-isomerase, EC 5.3.1.9
   D-glucose-6-phosphate <-> D-fructose-6-phosphate  (cytosol)
   Genes: NZ_CP042582_1_1429220_1427628

4. beta-D-Glucose 6-phosphate ketol-isomerase, EC 5.3.1.9
   beta-D-Glucose 6-phosphate <-> D-fructose-6-phosphate  (cytosol)
   Genes: NZ_CP042582_1_1429220_1427628

5. alpha-D-Glucose 1-phosphate 1,6-phosphomutase, EC 5.4.2.2, 2.7.5.1
   Glucose-1-phosphate <-> D-glucose-6-phosphate  (cytosol)

6. alpha-D-Glucose 6-phosphate ketol-isomerase, EC 5.3.1.9
   D-glucose-6-phosphate <-> beta-D-Glucose 6-phosphate  (cytosol)
   Genes: NZ_CP042582_1_1429220_1427628

7. alpha-D-glucose 1,6-phosphomutase, EC 5.4.2.2, 2.7.5.1
   Glucose-1-phosphate <-> beta-D-Glucose 6-phosphate  (cytosol)

8. D-Ribose 1,5-phosphomutase, EC 5.4.2.2, 2.7.5.1
   Ribose 1-phosphate <-> ribose-5-phosphate  (cytosol)

9. alpha-D-Hexose 1-phosphate 1,6-phosphomutase, EC 5.4.2.2, 2.7.5.1
   alpha-D-Hexose 1-phosphate <-> alpha-D-Hexose 6-phosphate  (cytosol)

10. ATP:D-fructose 6-phosphotransferase, EC 2.7.1.4
   ATP + D-Fructose -> H+ + ADP + 6-O-phosphonato-beta-D-fructofuranose  (cytosol)
   Genes: NZ_CP042582_1_3457847_3458761

11. alpha-D-Glucose 6-phosphate ketol-isomerase, EC 5.3.1.9
   6-O-phosphonato-alpha-D-glucopyranose <-> 6-O-phosphonato-beta-D-fructofuranose  (cytosol)
   Genes: NZ_CP042582_1_1429220_1427628

12. D-Ribose 1,5-phosphomutase, EC 5.4.2.2, 2.7.5.1
   Ribose 1-phosphate <-> alpha-D-Ribose 5-phosphate  (cytosol)

13. ATP:D-fructose 6-phosphotransferase, EC 2.7.1.4
   ATP + FRUCTOSE -> H+ + ADP + 6-O-phosphonato-beta-D-fructofuranose  (cytosol)
   Genes: NZ_CP042582_1_3457847_3458761

Genes: NZ_CP042582_1_1562320_1563150, NZ_CP042582_1_3457847_3458761, NZ_CP042582_1_1429220_1427628

Subsystem: sucrose degradation II (sucrose synthase)